Tricarboxylic acid cycle in Plenodomus lingam JN3

Class: Carbohydrate metabolism. Proteins placed by automatic annotation (unreviewed entries).

Sub-pathway: succinate from succinyl-CoA (ligase route)
Step 1 of 1: succinate--CoA ligase (ADP-forming) (EC 6.2.1.5). Genes: LEMA_P062100.1 (E4ZI33), LEMA_P018990.1 (E5AAS8)
  succinate + ATP + CoA = succinyl-CoA + ADP + phosphate [RHEA:17661]

Sub-pathway: fumarate from succinate (eukaryal route)
Step 1 of 1: succinate dehydrogenase (EC 1.3.5.1). Genes: LEMA_P029060.1 (E4ZVX8), LEMA_P102350.1 (E4ZZI8)
  a quinone + succinate = fumarate + a quinol [RHEA:40523]
